One subsystem of AGORA2 Clostridium sticklandii DSM 519, a genome-scale metabolic model of Clostridium sticklandii DSM 519, version 2.01: 10 reactions and 10 genes.

reaction | equation | compartment | EC | gene rule | PMID
glutaryl-CoA dehydrogenase | FAD + glutaryl-CoA(5-) + H+ → crotonoyl-CoA(4-) + CO2 + FADH2 | cytosol | 1.3.8.6 | - | -
acyl-CoA dehydrogenase (butanoyl-CoA) | crotonoyl-CoA(4-) + H+ + NADH → Butanoyl-CoA + NAD+ | cytosol | - | g.1828.peg.649 | -
butyrate---acetoacetate CoA-transferase | Acetoacetate + Butanoyl-CoA ⇌ Acetoacetyl-CoA + Butyrate | cytosol | 2.8.3.9 | g.1828.peg.993 or g.1828.peg.417 | -
acetoacetyl-CoA reductase reversible | Acetoacetyl-CoA + H+ + NADPH → (S)-3-hydroxybutanoyl-CoA(4-) + NADP+ | cytosol | - | (g.1828.peg.804 or g.1828.peg.1732) or (g.1828.peg.1732 or g.1828.peg.804) | -
(S)-3-Hydroxybutanoyl-coa[c] 3-epimerase | (S)-3-hydroxybutanoyl-CoA(4-) ⇌ (R)-3-hydroxybutanoyl-CoA(4-) | cytosol | 5.1.2.3 | - | -
Butyrate kinase, reversible | ATP + Butyrate ⇌ ADP + Butanoyl phosphate | cytosol | 2.7.2.7 | g.1828.peg.1571 or g.1828.peg.2038 or g.1828.peg.1431 or g.1828.peg.1729 | -
Phosphate butyryltransferase (EC 2.3.1.19) | Butanoyl-CoA + phosphate ⇌ Butanoyl phosphate + CoA | cytosol | 2.3.1.19 | g.1828.peg.1124 | -
Conversion of crotonoyl-CoA to butyryl-CoA by Bcd-Etf complex | crotonoyl-CoA(4-) + Oxidized ferredoxin + 2 H+ + 2 NADH ⇌ Butanoyl-CoA + Reduced ferredoxin + 2 NAD+ | cytosol | - | - | -
Ferredoxin:NAD oxidoreductase, generating a proton motive force | Reduced ferredoxin [cytosol] + NAD+ [cytosol] ⇌ Oxidized ferredoxin [cytosol] + H+ [extracellular space] + NADH [cytosol] | several | 1.18.1.3 | - | -
Hydroxymethylglutaryl-CoA lyase | Hydroxymethylglutaryl-CoA → Acetoacetate + Acetyl-CoA | cytosol | 4.1.3.4 | - | -

Genes: g.1828.peg.649, g.1828.peg.993, g.1828.peg.417, g.1828.peg.1571, g.1828.peg.2038, g.1828.peg.1431, g.1828.peg.1729, g.1828.peg.1124, g.1828.peg.804, g.1828.peg.1732

Subsystem: Butanoate metabolism